Molybdopterin biosynthesis in Bergeyella cardium

Class: Cofactor biosynthesis. Proteins placed by automatic annotation (unreviewed entries).

Member: GTP 3',8-cyclase (EC 4.1.99.22). Genes: moaA (DBX24_09110, A0A6P1QYP9)
  GTP + AH2 + S-adenosyl-L-methionine = (8S)-3',8-cyclo-7,8-dihydroguanosine 5'-triphosphate + 5'-deoxyadenosine + L-methionine + A + H(+) [RHEA:49576]
